Selenocysteinyl-tRNA(Sec) biosynthesis in Candidatus Nanopelagicus hibericus

Class: Aminoacyl-tRNA biosynthesis. Proteins placed by automatic annotation (unreviewed entries).

Sub-pathway: L-seryl-tRNA(Sec) from L-serine and tRNA(Sec)
Step 1 of 1: serine--tRNA ligase (EC 6.1.1.11). Genes: serS (B1s21160_06085, A0A249KAP0)
  tRNA(Ser) + L-serine + ATP = L-seryl-tRNA(Ser) + AMP + diphosphate + H(+) [RHEA:12292]
  tRNA(Sec) + L-serine + ATP = L-seryl-tRNA(Sec) + AMP + diphosphate + H(+) [RHEA:42580]
